5-phospho-alpha-D-ribose 1-diphosphate biosynthesis in Gemmatimonas groenlandica

Class: Metabolic intermediate biosynthesis. Proteins placed by automatic annotation (unreviewed entries).

Sub-pathway: 5-phospho-alpha-D-ribose 1-diphosphate from D-ribose 5-phosphate (route I)
Step 1 of 1: ribose-phosphate diphosphokinase (EC 2.7.6.1). Genes: prs (HKW67_08310, A0A6M4INK8)
  D-ribose 5-phosphate + ATP = 5-phospho-alpha-D-ribose 1-diphosphate + AMP + H(+) [RHEA:15609]

Not placed at a step:
Member: phosphopentomutase (EC 5.4.2.7). Genes: deoB (HKW67_07105, A0A6M4IMZ2)
  alpha-D-ribose 1-phosphate = D-ribose 5-phosphate [RHEA:18793]
  2-deoxy-alpha-D-ribose 1-phosphate = 2-deoxy-D-ribose 5-phosphate [RHEA:27658]
